Organism: Dinothrombium tinctorium. Proteins placed by automatic annotation (unreviewed entries).

Sub-pathway: L-serine from 3-phospho-D-glycerate
Step 2 of 3: phosphoserine transaminase (EC 2.6.1.52). Genes: B4U79_10780 (A0A443R6K1)
  O-phospho-L-serine + 2-oxoglutarate = 3-phosphooxypyruvate + L-glutamate [RHEA:14329]
  4-(phosphooxy)-L-threonine + 2-oxoglutarate = (R)-3-hydroxy-2-oxo-4-phosphooxybutanoate + L-glutamate [RHEA:16573]

Not placed at a step:
Other members. Genes: B4U79_04254 (A0A3S3S1B1)

Pathway: L-serine biosynthesis (amino-acid biosynthesis) in Dinothrombium tinctorium.
